Pathway: Pertussis - Papio anubis (olive baboon)
KEGG pathway panu05133
Organism: Papio anubis (olive baboon) (Eukaryotes > Animals > Mammals > Primates)
Projected from a reference pathway through KEGG orthologs, so not all of it need apply to this organism.
Class: Human Diseases > Infectious disease: bacterial

Interactions and regulation (reference wiring, genes placed by orthology)
Key: -> activation, -| inhibition, => induced expression, =| repressed expression, --- binding, -+- dissociation, ..> indirect effect, -/- lost interaction, ... state change.
ATP is linked to RHOA (relation type not given)
RHOA -> CFL2/CFL1/100137203 [CFL] (indirect effect)
Potassium cation is linked to the complex of CASP1/101008696 [CASP1]/101009375 [CASP1] + NLRP3 + 100998153 [PYCARD] (relation type not given)
the complex of CASP1/101008696 [CASP1]/101009375 [CASP1] + NLRP3 + 100998153 [PYCARD] -> IL1B
3',5'-Cyclic AMP is linked to MAPK12 group (MAPK12, MAPK11, MAPK14, MAPK13) and MAPK3/MAPK1 (relation type not given)
MAPK12 group -> FOS/JUN (phosphorylation)
MAPK3/MAPK1 -> FOS/JUN (phosphorylation)
SERPING1 -| the complex of C1R/101009229 [C1R] + C1S/101009560 [C1S] + C1QA/C1QB/C1QC
the complex of C1R/101009229 [C1R] + C1S/101009560 [C1S] + C1QA/C1QB/C1QC -> 101024934 [C4]
101024934 [C4] -> C3; C5 (indirect effect)
C4BPA/C4BPB/101017189 [C4BPA] -| 101024934 [C4]
IRF1 => IL12A/IL12B
IRF8 => IL12A/IL12B
TLR4 -> the complex of MYD88 + TIRAP; TICAM2
TLR4 -> MAPK3/MAPK1; GNAI3/GNAI2/GNAI1 (phosphorylation, indirect effect)
TICAM2 -> TICAM1
TICAM1 -> IRF3 (indirect effect)
GNAI3/GNAI2/GNAI1 -> MAPK12 group; MAPK10/MAPK8/MAPK9; MAPK3/MAPK1 (phosphorylation, indirect effect)
MAPK10/MAPK8/MAPK9 -> FOS/JUN (phosphorylation)
MYD88 -> the complex of IRAK1 + IRAK4
the complex of IRAK1 + IRAK4 -> TRAF6
TRAF6 -> MAPK12 group; MAPK10/MAPK8/MAPK9 (phosphorylation, indirect effect)
TRAF6 -> NFKB1/RELA (indirect effect)
NOD1 -> IL1A/IL1B (indirect effect)
IL1A/IL1B -> 101019718 [NOS2] (indirect effect)

Genes
101009229: LOW QUALITY PROTEIN: complement C1r subcomponent [K01330; EC 3.4.21.41]
C1R (101009900): LOW QUALITY PROTEIN: complement C1r subcomponent [K01330; EC 3.4.21.41]
C1S (101003889): complement C1s subcomponent [K01331; EC 3.4.21.42]
101009560: LOW QUALITY PROTEIN: complement C1s subcomponent-like [K01331; EC 3.4.21.42]
CASP1 (101006831): caspase-1 isoform X1 [K01370; EC 3.4.22.36]
101008696: caspase-1-like isoform X1 [K01370; EC 3.4.22.36]
101009375: LOW QUALITY PROTEIN: caspase-1-like [K01370; EC 3.4.22.36]
CALM2 (100997036): calmodulin-2 [K02183]
CALML5 (100997835): calmodulin-like protein 5 [K02183]
CALML3 (100998530): calmodulin-like protein 3 [K02183]
CALM1 (101007101): calmodulin-1 isoform X1 [K02183]
CALM3 (101011767): calmodulin-3 isoform X2 [K02183]
CALML6 (101017532): calmodulin-like protein 6 [K02183]
CALML4 (101019754): LOW QUALITY PROTEIN: calmodulin-like protein 4 [K02183]
CASP3 (101023728): caspase-3 isoform X2 [K02187; EC 3.4.22.56]
NFKB1 (101026781): nuclear factor NF-kappa-B p105 subunit isoform X6 [K02580]
TRAF6 (101002649): TNF receptor-associated factor 6 [K03175; EC 2.3.2.27]
C1QA (101008430): complement C1q subcomponent subunit A [K03986]
C1QB (116274504): complement C1q subcomponent subunit B [K03987]
C1QC (101007839): complement C1q subcomponent subunit C isoform X1 [K03988]
101024934: LOW QUALITY PROTEIN: complement C4-A [K03989]
C3 (101006748): complement C3 [K03990]
C5 (101003340): complement C5 isoform X1 [K03994]
SERPING1 (101018398): plasma protease C1 inhibitor [K04001]
101017189: complement component 4 binding protein alpha [K04002]
C4BPA (101017548): C4b-binding protein alpha chain [K04002]
C4BPB (101017897): C4b-binding protein beta chain isoform X1 [K04003]
MAPK3 (101006756): mitogen-activated protein kinase 3 isoform X1 [K04371; EC 2.7.11.24]
MAPK1 (101012041): mitogen-activated protein kinase 1 [K04371; EC 2.7.11.24]
FOS (101021141): proto-oncogene c-Fos isoform X1 [K04379]
IL1A (101023088): interleukin-1 alpha isoform X1 [K04383]
CD14 (101013588): monocyte differentiation antigen CD14 [K04391]
CASP7 (100999117): caspase-7 isoform X1 [K04397; EC 3.4.22.60]
MAPK10 (101005010): mitogen-activated protein kinase 10 isoform X3 [K04440; EC 2.7.11.24]
MAPK8 (101019884): mitogen-activated protein kinase 8 isoform X1 [K04440; EC 2.7.11.24]
MAPK9 (101022320): mitogen-activated protein kinase 9 isoform X1 [K04440; EC 2.7.11.24]
MAPK12 (101001103): mitogen-activated protein kinase 12 isoform X2 [K04441; EC 2.7.11.24]
MAPK11 (101002393): mitogen-activated protein kinase 11 [K04441; EC 2.7.11.24]
MAPK14 (101024189): mitogen-activated protein kinase 14 isoform X1 [K04441; EC 2.7.11.24]
MAPK13 (101024771): mitogen-activated protein kinase 13 [K04441; EC 2.7.11.24]
JUN (101010894): transcription factor AP-1 [K04448]
RHOA (101023586): transforming protein RhoA isoform X1 [K04513]
IL1B (101023446): interleukin-1 beta [K04519]
GNAI3 (101011013): guanine nucleotide-binding protein G(i) subunit alpha [K04630]
GNAI2 (101011251): guanine nucleotide-binding protein G(i) subunit alpha-2 isoform X1 [K04630]
GNAI1 (101020528): guanine nucleotide-binding protein G(i) subunit alpha-1 isoform X1 [K04630]
MYD88 (101005327): myeloid differentiation primary response protein MyD88 isoform X1 [K04729]
IRAK1 (101018336): interleukin-1 receptor-associated kinase 1 [K04730; EC 2.7.11.1]
IRAK4 (101007351): interleukin-1 receptor-associated kinase 4 isoform X1 [K04733; EC 2.7.11.1]
RELA (101017078): transcription factor p65 isoform X1 [K04735]
LY96 (101026000): lymphocyte antigen 96 isoform X3 [K05400]
TIRAP (101025351): toll/interleukin-1 receptor domain-containing adapter protein isoform X1 [K05403]
IL6 (100381195): interleukin-6 precursor [K05405]
IL12A (100126719): interleukin-12 subunit alpha precursor [K05406]
TICAM2 (103885341): TIR domain-containing adapter molecule 2 [K05409]
IRF3 (101013579): interferon regulatory factor 3 isoform X1 [K05411]
IL12B (100126717): interleukin-12 subunit beta precursor [K05425]
IL23A (101011696): interleukin-23 subunit alpha isoform X2 [K05426]
IL10 (101024270): interleukin-10 [K05443]
100997333: C-X-C motif chemokine 5/6 [K05506]
CXCL5 (101023149): C-X-C motif chemokine 5 [K05506]
116274104: C-X-C motif chemokine 5/6 [K05506]
ITGB1 (101005052): integrin beta-1 isoform X2 [K05719]
100137203: cofilin [K05765]
CFL2 (101019524): cofilin [K05765]
CFL1 (103877412): cofilin [K05765]
TICAM1 (101015106): TIR domain-containing adapter molecule 1 [K05842]
ITGAM (101004087): LOW QUALITY PROTEIN: integrin alpha-M [K06461]
ITGB2 (101014955): integrin beta-2 isoform X3 [K06464]
ITGA5 (101003191): integrin alpha-5 isoform X1 [K06484]
NOD1 (101000342): nucleotide-binding oligomerization domain-containing protein 1 isoform X1 [K08727]
IRF1 (100137219): interferon regulatory factor 1 [K09444]
CXCL8 (100381196): interleukin-8 precursor [K10030]
SFTPA1 (101023773): pulmonary surfactant-associated protein A [K10067]
IRF8 (101020216): interferon regulatory factor 8 [K10155]
TLR4 (101009041): toll-like receptor 4 isoform X1 [K10160]
100998153: apoptosis-associated speck-like protein containing a CARD isoform X1 [K12799]
NLRP3 (101007974): NACHT, LRR and PYD domains-containing protein 3 isoform X1 [K12800]
101019718: nitric oxide synthase, inducible [K13241; EC 1.14.13.39]
